Thiamine metabolism in Listeria seeligeri serovar 1/2b str. SLCC3954
Subsystem of KBase model GCF_000027145.1, a genome-scale metabolic model of Listeria seeligeri serovar 1/2b str. SLCC3954. It holds 5 reactions and 2 genes.
The model file names no subsystems; reactions are grouped by the subsystem or pathway that their identifiers have in BiGG, VMH, KEGG or MetaCyc, so a group may be only a fragment of its pathway.

1. ATP:thiamine diphosphotransferase, EC 2.7.6.2
   ATP + Thiamin <=> AMP + TPP + H+  (cytosol)
   Genes: LSE_RS09065

2. 1-Deoxy-D-xylulose-5-phosphate pyruvate-lyase (carboxylating), EC 2.2.1.7
   Pyruvate + H+ + Glyceraldehyde3-phosphate => CO2 + 1-deoxy-D-xylulose5-phosphate  (cytosol)
   Genes: dxs

3. ATP:4-amino-2-methyl-5-phosphomethylpyrimidine phosphotransferase, EC 2.7.4.7
   ATP + H+ + 4-Amino-5-phosphomethyl-2-methylpyrimidine => ADP + 4-Amino-2-methyl-5-diphosphomethylpyrimidine  (cytosol)

4. 2-methyl-4-amino-5-hydroxymethylpyrimidine-diphosphate:4-methyl-5-(2-phosphoethyl)-thiazole 2-methyl-4-aminopyridine-5-methenyltransferase, EC 2.5.1.3
   4-Methyl-5--2-phosphoethyl-thiazole + 4-Amino-2-methyl-5-diphosphomethylpyrimidine => PPi + Thiamine phosphate  (cytosol)

5. ATP:thiamin-phosphate phosphotransferase, EC 2.7.4.16
   ATP + H+ + Thiamine phosphate => ADP + TPP  (cytosol)

Genes: LSE_RS09065, dxs